Galactose metabolism in Neoroseomonas alkaliterrae

Class: Carbohydrate metabolism. Proteins placed by automatic annotation (unreviewed entries).

Member: UDP-glucose 4-epimerase (EC 5.1.3.2). Genes: FHS88_001916 (A0A840Y193)
  UDP-alpha-D-glucose = UDP-alpha-D-galactose [RHEA:22168]
